Organism: Roseicella aquatilis. Proteins placed by automatic annotation (unreviewed entries).

Member: 4-hydroxybenzoate polyprenyltransferase (EC 2.5.1.39). Genes: ubiA (EXY23_06680, A0A4R4DQF1)
  all-trans-octaprenyl diphosphate + 4-hydroxybenzoate = 4-hydroxy-3-(all-trans-octaprenyl)benzoate + diphosphate [RHEA:27782]
Member: 2-methoxy-6-polyprenyl-1,4-benzoquinol methylase (EC 2.1.1.201); demethylmenaquinone methyltransferase (EC 2.1.1.163). Genes: ubiE (EXY23_25815, A0A4R4D488)
  a 2-methoxy-6-(all-trans-polyprenyl)benzene-1,4-diol + S-adenosyl-L-methionine = a 5-methoxy-2-methyl-3-(all-trans-polyprenyl)benzene-1,4-diol + S-adenosyl-L-homocysteine + H(+) [RHEA:28286]
  a 2-demethylmenaquinol + S-adenosyl-L-methionine = a menaquinol + S-adenosyl-L-homocysteine + H(+) [RHEA:42640]
Member: 3-demethylubiquinol 3-O-methyltransferase (EC 2.1.1.64); 2-polyprenyl-6-hydroxyphenol methylase (EC 2.1.1.222). Genes: ubiG (EXY23_25030, A0A4R4D2S3)
  a 3-demethylubiquinol + S-adenosyl-L-methionine = a ubiquinol + S-adenosyl-L-homocysteine + H(+) [RHEA:44380]
  a 3-(all-trans-polyprenyl)benzene-1,2-diol + S-adenosyl-L-methionine = a 2-methoxy-6-(all-trans-polyprenyl)phenol + S-adenosyl-L-homocysteine + H(+) [RHEA:31411]
Member: 3-demethoxyubiquinol 3-hydroxylase (EC 1.14.99.60). Genes: coq7 (EXY23_12070, A0A4R4DJ42)
  a 5-methoxy-2-methyl-3-(all-trans-polyprenyl)benzene-1,4-diol + AH2 + O2 = a 3-demethylubiquinol + A + H2O [RHEA:50908]
Other members. Genes: EXY23_20450 (A0A4R4D7E7), EXY23_22045 (A0A4R4D861)

Pathway: ubiquinone biosynthesis (cofactor biosynthesis) in Roseicella aquatilis.
